Organism: Sequoiadendron giganteum
Source: MapMan bin assignment (PLAZA 5.0)

Genes assigned to this bin (2):
- SEGI_08476
- SEGI_23140

MapMan bin: DNA damage response > homologous recombination repair (HR) > BRCC DNA-damage response complex > component NBA1
Identifier: 14.3.2.5
Parent bin: DNA damage response > homologous recombination repair (HR) > BRCC DNA-damage response complex
